FMN biosynthesis in Fusobacterium animalis 11_3_2

Class: Cofactor biosynthesis. Proteins placed by automatic annotation (unreviewed entries).

Sub-pathway: FMN from riboflavin (ATP route)
Step 1 of 1: riboflavin kinase (EC 2.7.1.26); FAD synthase (EC 2.7.7.2). Genes: HMPREF0401_00833 (F7KZ12)
  riboflavin + ATP = FMN + ADP + H(+) [RHEA:14357]
  FMN + ATP + H(+) = FAD + diphosphate [RHEA:17237]
